Organism: Drosophila melanogaster

Subunits:
Potassium voltage-gated channel protein Shaker (Sh, UniProt Q9VX00). Voltage-gated potassium channel that mediates transmembrane potassium transport in excitable membranes. The channel alternates between opened and closed conformations in response to the voltage difference across the membrane. Forms rapidly inactivating tetrameric potassium-selective channels through which potassium ions pass in accordance with their electrochemical gradient and may contribute to A-type currents (PubMed:2448636). Plays a role in the regulation of sleep need or efficiency (PubMed:15858564).
Disks large 1 tumor suppressor protein (dlg1, UniProt Q9VYZ6). During embryonic development, some isoforms are essential for proper neuronal differentiation and organization. Required for cell polarity; maintenance of apicobasal polarity. Plays a critical role at septate junctions in cellular growth control during larval development. The presence of a guanylate kinase domain suggests involvement in cellular adhesion as well as signal transduction to control cellular proliferation.

Transport:
Potassium: Cardiomyocyte, Cytosol => Extracellular Space; transporter in Cardiomyocyte, Cell Membrane

Enzyme or complex: Voltage-gated ultra rapid delayed rectifying potassium channel 